N(7)-methylguanine-tRNA biosynthesis in Sediminitomix flava

Class: tRNA modification. Proteins placed by automatic annotation (unreviewed entries).

Member: tRNA (guanine(46)-N(7))-methyltransferase (EC 2.1.1.33). Genes: trmB (BC781_1011366, A0A315ZIP6)
  guanosine(46) in tRNA + S-adenosyl-L-methionine = N(7)-methylguanosine(46) in tRNA + S-adenosyl-L-homocysteine [RHEA:42708]
